# Monobactam biosynthesis - Pedobacter mucosus
KEGG pathway pmuo00261
Organism: Pedobacter mucosus (Prokaryotes > Bacteria > Bacteroidota > Pedobacter)
Projected from a reference pathway through KEGG orthologs, so not all of it need apply to this organism.
Class: Metabolism > Biosynthesis of other secondary metabolites

[Reactions]
  L-Aspartate => 4-Phospho-L-aspartate. ATP + L-Aspartate <=> ADP + 4-Phospho-L-aspartate (R00480, EC 2.7.2.4). Catalysed by aspartate kinase: LOK61_05825, LOK61_08440; bifunctional aspartokinase / homoserine dehydrogenase 1: thrA (LOK61_19760).
  Sulfate => Adenylyl sulfate. ATP + Sulfate <=> Diphosphate + Adenylyl sulfate (R00529, EC 2.7.7.4). Catalysed by sulfate adenylyltransferase subunit 1: LOK61_10635; sulfate adenylyltransferase subunit 2: cysD (LOK61_10640).
  Pyruvate + L-Aspartate 4-semialdehyde => (2S,4S)-4-Hydroxy-2,3,4,5-tetrahydrodipicolinate. L-Aspartate 4-semialdehyde + Pyruvate <=> (2S,4S)-4-Hydroxy-2,3,4,5-tetrahydrodipicolinate + H2O (R10147, EC 4.3.3.7). Catalysed by 4-hydroxy-tetrahydrodipicolinate synthase: dapA (LOK61_01360), LOK61_06365.
  (2S,4S)-4-Hydroxy-2,3,4,5-tetrahydrodipicolinate => 2,3,4,5-Tetrahydrodipicolinate. 2,3,4,5-Tetrahydrodipicolinate + NAD+ + H2O <=> (2S,4S)-4-Hydroxy-2,3,4,5-tetrahydrodipicolinate + NADH + H+ (R04198, EC 1.17.1.8). Catalysed by 4-hydroxy-tetrahydrodipicolinate reductase: dapB (LOK61_12945).
  (2S,4S)-4-Hydroxy-2,3,4,5-tetrahydrodipicolinate => 2,3,4,5-Tetrahydrodipicolinate. 2,3,4,5-Tetrahydrodipicolinate + NADP+ + H2O <=> (2S,4S)-4-Hydroxy-2,3,4,5-tetrahydrodipicolinate + NADPH + H+ (R04199, EC 1.17.1.8). Catalysed by 4-hydroxy-tetrahydrodipicolinate reductase: dapB.

[Other genes on the map]
  LOK61_12445: aspartate-semialdehyde dehydrogenase [K00133; EC 1.2.1.11]
